Type IV secretion system in Geosporobacter ferrireducens IRF9

Genome GCF_001750685.1 (Clostridia); 4 of 18 orthologous groups present.

- VirB4, Type IV secretion system ATPase VirB4 (COG3451): Gferi_RS01375 (WP_069973914.1, 607 aa), Gferi_RS03805 (WP_236932742.1, 774 aa)
- VirB11, Type IV secretion system ATPase VirB11/Archaellum biosynthesis ATPase ArlI/FlaI (COG0630): Gferi_RS01340 (WP_069973907.1, 432 aa)
- VirD4, Type IV secretion/DNA transfer system ATPase VirD4/TraG/TraD (COG3505): Gferi_RS03830 (WP_069974347.1, 589 aa)
- TraF, Type IV secretion/DNA transfer system protease TraF (COG4959): Gferi_RS09375 (WP_069975833.1, 182 aa), Gferi_RS24110 (WP_069980668.1, 176 aa)
Not found in this genome: VirB1 (COG6031), VirB2 (COG3838), VirB3 (COG3702), VirB5 (COG6032), VirB6 (COG3704), VirB7 (COG6033), VirB8 (COG3736), VirB9 (COG3504), VirB10 (COG2948), VirD2 (COG3843), VirJ (COG3946), TrbD (COG5268), TrbF (COG3701), TrbL (COG3846)
